Organism: Sequoiadendron giganteum
Source: MapMan bin assignment (PLAZA 5.0)

Genes assigned to this bin (2):
- SEGI_39514
- SEGI_31821

MapMan bin: RNA biosynthesis > transcriptional regulation > AHL transcription factor superfamily > clade-B transcription factor (AHL)
Identifier: 15.5.8.2
Parent bin: RNA biosynthesis > transcriptional regulation > AHL transcription factor superfamily
